MapMan bin: Chromatin organisation > chromatin remodeling complexes > ATPase core components > Snf2-like group > Chd1 chromatin remodeling factor
Species: Galdieria sulphuraria
Database: MapMan bin assignment (Mercator4 X4, Ensembl Plants 39)
Identifier: 12.4.1.1.2
Parent bin: Chromatin organisation > chromatin remodeling complexes > ATPase core components > Snf2-like group

Genes assigned to this bin (1):
- Gasu_59610 (chromatin remodeling complex / DNA-dep ATPase)
